Riboflavin metabolism - Colius striatus (speckled mousebird)
KEGG pathway csti00740
Organism: Colius striatus (speckled mousebird) (Eukaryotes > Animals > Birds > other Telluraves)
The steps and any description are KEGG's general ones. This genome's genes are matched to them by orthology.
Class: Metabolism > Metabolism of cofactors and vitamins

## Reactions
- Riboflavin => FMN. ATP + Riboflavin <=> ADP + FMN (R00549, EC 2.7.1.26). Catalysed by riboflavin kinase: RFK (104561981).
- FMN => FAD. ATP + FMN <=> Diphosphate + FAD (R00161, EC 2.7.7.2). Catalysed by FAD synthetase: FLAD1 (104554382).
- FMN => Riboflavin. FMN + H2O <=> Riboflavin + Orthophosphate (R00548, EC 3.1.3.2). Catalysed by low molecular weight phosphotyrosine protein phosphatase: ACP1 (104549571), ACP1 (104560460); lysosomal acid phosphatase: ACP2 (104555767).
- FAD => FMN. FAD + H2O <=> AMP + FMN (R00160, EC 3.6.1.9). Catalysed by ectonucleotide pyrophosphatase/phosphodiesterase family member 1/3: ENPP1 (104562825), ENPP3 (104563872).
